Organism: Homo sapiens
Evidence: text mining, prediction, high-throughput screens or automatic expansion of pathway diagrams; not curated as such by hand

Text-mined or predicted regulation:
1. Transcription factors without a cited paper, each regulates transcription of [this gene product]: CTCF, ETS1, FOS, GATA3, SPI1 [PAZAR, DoRothEA confidence D]

Target: PHC1
Identifier: P78364
Protein name: Polyhomeotic-like protein 1